One subsystem of EMBL GEMs Terriglobus roseus GAS232, a genome-scale metabolic model of Terriglobus roseus GAS232: 29 reactions and 23 genes.
The model file names no subsystems; reactions are grouped by the subsystem or pathway that their identifiers have in BiGG, VMH, KEGG or MetaCyc, so a group may be only a fragment of its pathway.

reaction | equation | compartment | EC | gene rule | PMID
Acetylornithine deacetylase | N2-Acetyl-L-ornithine + H2O → Acetate + Ornithine | cytosol | 3.5.1.16 | WP_083344469.1 | -
Ornithine carbamoyltransferase | Carbamoyl phosphate + Ornithine ⇌ L-Citrulline + H+ + Phosphate | cytosol | 2.1.3.3 | WP_083344366.1 | -
Argininosuccinate synthase | L-Aspartate + ATP + L-Citrulline → AMP + N(omega)-(L-Arginino)succinate + H+ + Diphosphate | cytosol | 6.3.4.5 | WP_083344365.1 | -
Argininosuccinate lyase | N(omega)-(L-Arginino)succinate ⇌ L-Arginine + Fumarate | cytosol | 4.3.2.1 | WP_083344039.1 or WP_083344364.1 or WP_083344365.1 | -
Arginine decarboxylase | L-Arginine + H+ → Agmatine + CO2 | cytosol | 4.1.1.19 | WP_083346956.1 | -
Ornithine transaminase | 2-Oxoglutarate + Ornithine → L-Glutamate + L-Glutamate 5-semialdehyde | cytosol | 2.6.1.13 | WP_083346943.1 | -
L-glutamate 5-semialdehyde dehydratase (spontaneous) | L-Glutamate 5-semialdehyde → 1-Pyrroline-5-carboxylate + H+ + H2O | cytosol | - | none (spontaneous) | -
1-pyrroline-5-carboxylate dehydrogenase | 1-Pyrroline-5-carboxylate + 2 H2O + NAD+ → L-Glutamate + H+ + NADH | cytosol | 1.5.1.12 | WP_083345038.1 or WP_083346543.1 | -
N-acetylglutamate synthase | Acetyl-CoA + L-Glutamate → N-Acetyl-L-glutamate + CoA + H+ | cytosol | 2.3.1.1 | WP_083344363.1 or WP_083344949.1 | -
Acetylglutamate kinase | N-Acetyl-L-glutamate + ATP → N-Acetyl-L-glutamyl 5-phosphate + ADP | cytosol | 2.7.2.8 | WP_083344367.1 | -
N-acetyl-g-glutamyl-phosphate reductase | N-Acetyl-L-glutamate 5-semialdehyde + NADP+ + Phosphate ⇌ N-Acetyl-L-glutamyl 5-phosphate + H+ + NADPH | cytosol | 1.2.1.38 | WP_083344368.1 | -
Acetylornithine transaminase | N2-Acetyl-L-ornithine + 2-Oxoglutarate ⇌ N-Acetyl-L-glutamate 5-semialdehyde + L-Glutamate | cytosol | 2.6.1.11 | WP_083346943.1 | -
N-acetylornithine deacetylase | N-Acetyl-L-glutamate 5-semialdehyde + H2O → Acetate + L-Glutamate 5-semialdehyde | cytosol | - | WP_083344469.1 | -
2-keto-4-methylthiobutyrate transamination | L-Glutamate + 2-keto-4-methylthiobutyrate → 2-Oxoglutarate + L-Methionine | cytosol | 2.6.1.5, 2.6.1.57 | WP_083345133.1 | -
4-aminobutyrate transaminase | 4-Aminobutanoate + 2-Oxoglutarate → L-Glutamate + Succinic semialdehyde | cytosol | 2.6.1.19 | WP_083343827.1 | -
Succinate-semialdehyde dehydrogenase (NAD) | H2O + NAD+ + Succinic semialdehyde → 2 H+ + NADH + Succinate | cytosol | 1.2.1.24 | WP_083345198.1 or WP_083346034.1 or (WP_083345198.1 and WP_083346034.1) | -
Succinate-semialdehyde dehydrogenase (NADP) | H2O + NADP+ + Succinic semialdehyde → 2 H+ + NADPH + Succinate | cytosol | 1.2.1.79 | WP_083345198.1 or WP_083346034.1 or (WP_083345198.1 and WP_083346034.1) | -
Putrescine Transaminase | 2-Oxoglutarate + Putrescine → 4-Aminobutanal + L-Glutamate | cytosol | 2.6.1.82 | - | -
Aminobutyraldehyde dehydrogenase | 4-Aminobutanal + H2O + NAD+ → 4-Aminobutanoate + 2 H+ + NADH | cytosol | 1.2.1.3 | WP_083346034.1 | -
Pyrroline-5-carboxylate reductase | 1-Pyrroline-5-carboxylate + 2 H+ + NADPH → NADP+ + L-Proline | cytosol | 1.5.1.2 | WP_083344882.1 | -
Proline dehydrogenase | FAD + L-Proline → 1-Pyrroline-5-carboxylate + FADH2 + H+ | cytosol | 1.5.99.8 | WP_083346543.1 | -
Pyrroline-5-carboxylate reductase(nadh) | 1-Pyrroline-5-carboxylate + 2 H+ + NADH → NAD+ + L-Proline | cytosol | 1.5.99.8 | WP_083344882.1 | -
Adenosylmethionine decarboxylase | S-Adenosyl-L-methionine + H+ → S-Adenosylmethioninamine + CO2 | cytosol | 4.1.1.50 | - | -
Spermidine synthase | S-Adenosylmethioninamine + Putrescine → 5-Methylthioadenosine + H+ + Spermidine | cytosol | 2.5.1.16 | WP_083347062.1 | -
5  methylthioadenosine phosphorylase | 5-Methylthioadenosine + Phosphate → Adenine + 5-Methylthio-5-deoxy-D-ribose 1-phosphate | cytosol | 2.4.2.28 | WP_083345569.1 | -
5-methylthioribose-1-phosphate isomerase | 5-Methylthio-5-deoxy-D-ribose 1-phosphate ⇌ 5-Methylthio-5-deoxy-D-ribulose 1-phosphate | cytosol | 5.3.1.23 | WP_083344939.1 | -
5-Methylthio-5-deoxy-D-ribulose 1-phosphate dehydratase | 5-Methylthio-5-deoxy-D-ribulose 1-phosphate → H2O + 2,3-diketo-5-methylthio-1-phosphopentane | cytosol | 4.2.1.109 | - | -
2,3-diketo-5-methylthio-1-phosphopentane degradation reaction | 3 H2O + 2 NAD+ + 2,3-diketo-5-methylthio-1-phosphopentane → Formate + 4 H+ + 2 NADH + Phosphate + 2-keto-4-methylthiobutyrate | cytosol | - | - | -
Carbamoyl-phosphate synthase (glutamine-hydrolysing) | 2 ATP + L-Glutamine + H2O + Bicarbonate → 2 ADP + Carbamoyl phosphate + L-Glutamate + 2 H+ + Phosphate | cytosol | 6.3.5.5 | WP_083344445.1 or (WP_083344444.1 and WP_083344445.1) | -

Subsystem: Arginine and proline metabolism